Reactions with no subsystem in Amphimedon queenslandica
Subsystem of Path2Models BMID000000142200, a genome-scale metabolic model of Amphimedon queenslandica. It holds 15 reactions and 21 genes.

reaction | equation | compartment | EC | gene rule | PMID
MNXR15807_i: O3-acetyl-L-serine:thiosulfate 2-amino-2-carboxyethyltransferase (reducing, L-cysteine-forming) | H(+) + thioredoxin + trioxidosulfanidosulfate(1-) + O-acetyl-L-serine zwitterion <=> thioredoxin disulfide + acetate + L-cysteine zwitterion + HSO(3)(-) | intracellular | 2.5.1.47, 2.5.1.49, 4.2.99.8 | LOC100634700 | -
MNXR15262_i: R03157 | CoA + ATP + 3-hydroxypropanoate <=> 3-hydroxypropanoyl-CoA(4-) + ADP + phosphate | intracellular | 3.1.2.4, 6.2.1.- | LOC100641036 | -
MNXR15207_i: 2-Propyn-1-al:NAD+ oxidoreductase | H2O + prop-2-ynal + NAD(+) <=> 2 H(+) + NADH(2-) + propynoate | intracellular | 1.2.1.3 | LOC100632196 or LOC100634152 or LOC100641287 | -
MNXR4132_i: pyruvate:NAD+ 2-oxidoreductase (CoA-acetylating) | CoA + pyruvate + NAD(+) <=> NADH(2-) + CO(2) + acetyl-CoA(4-) | intracellular | 1.2.1.-, 1.2.1.51, 1.2.4.1, 1.8.1.4, 2.3.1.12 | LOC100631462 or LOC100631470 or LOC100634474 or LOC100640270 | -
MNXR48459_i: 3-methyl-2-oxobutanoate:[dihydrolipoyllysine-residue (2-methylpropanoyl)transferase] lipoyllysine 2-oxidoreductase (decarboxylating, acceptor-2-methylpropanoylating) | H(+) + 3-methyl-2-oxobutanoate + Enzyme N6-(lipoyl)lysine <=> CO(2) + [Dihydrolipoyllysine-residue (2-methylpropanoyl)transferase] S-(2-methylpropanoyl)dihydrolipoyllysine | intracellular | 1.2.4.4 | LOC100633338 | -
MNXR48658_i: (S)-3-Methyl-2-oxopentanoate:[dihydrolipoyllysine-residue (2-methylpropanoyl)transferase] lipoyllysine 2-oxidoreductase (decarboxylating, acceptor-2-methylpropanoylating) | H(+) + (S)-3-methyl-2-oxovalerate + Enzyme N6-(lipoyl)lysine <=> CO(2) + [Dihydrolipoyllysine-residue (2-methylpropanoyl)transferase] S-(2-methylbutanoyl)dihydrolipoyllysine | intracellular | 1.2.4.4 | LOC100633338 | -
MNXR48460_i: 4-methyl-2-oxopentanoate:[dihydrolipoyllysine-residue (2-methylpropanoyl)transferase] lipoyllysine 2-oxidoreductase (decarboxylating, acceptor-2-methylpropanoylating) | H(+) + 4-methyl-2-oxopentanoate + Enzyme N6-(lipoyl)lysine <=> CO(2) + [Dihydrolipoyllysine-residue (2-methylpropanoyl)transferase] S-(3-methylbutanoyl)dihydrolipoyllysine | intracellular | 1.2.4.4 | LOC100633338 | -
MNXR595_i: 2-Oxoglutarate dehydrogenase complex | CoA + 2-oxoglutarate + NAD(+) <=> NADH(2-) + CO(2) + succinyl-CoA(5-) | intracellular | 1.2.1.52, 1.2.4.2, 1.8.1.4, 2.3.1.61 | LOC100633634 or LOC100637224 or LOC100640270 | -
MNXR48458_i: 2-oxoglutarate:[dihydrolipoyllysine-residue succinyltransferase]-lipoyllysine 2-oxidoreductase (decarboxylating, acceptor-succinylating) | 2 H(+) + 2-oxoglutarate + Enzyme N6-(lipoyl)lysine <=> CO(2) + [Dihydrolipoyllysine-residue succinyltransferase] S-succinyldihydrolipoyllysine | intracellular | 1.2.4.2 | LOC100633634 or LOC100637224 or LOC100640270 | -
MNXR30608_i: citrate hydroxymutase | isocitrate(3-) <=> citrate | intracellular | 4.2.1.3 | LOC100634468 or LOC100637751 | -
MNXR55919_i: squalene synthase | H(+) + 2 Farnesyl diphosphate + NADPH <=> 2 diphosphate(3-) + squalene + NADP(+) | intracellular | 2.5.1.21 | LOC100641044 | -
MNXR4427_i: methanol:hydrogen-peroxide oxidoreductase | 2 H2O + formaldehyde <=> methanol + hydrogen peroxide | intracellular | 1.11.1.21, 1.11.1.6, 1.11.1.7 | LOC100631830 or LOC100640638 | -
MNXR56677_i: succinate:acceptor oxidoreductase | AH2 + fumarate(2-) <=> succinate(2-) + an oxidized electron acceptor | intracellular | 1.3.99.1 | LOC100632409 or LOC100633388 or LOC100633514 | -
MNXR6217_i: 3-isopropylmalate dehydratase | (2S)-2-isopropylmalate(2-) <=> (2R,3S)-3-isopropylmalate(2-) | intracellular | 4.2.1.33 | 100635371 | -
BIOMASS_REACTION | glycine + L-tyrosine zwitterion + L-aspartate(1-) + L-lysinium(1+) + L-threonine zwitterion + L-isoleucine zwitterion + L-leucine zwitterion + L-valine zwitterion + L-argininium(1+) + L-asparagine zwitterion + glutamate(1-) + L-glutamine zwitterion + L-proline + L-histidine zwitterion + L-alanine zwitterion + L-serine + L-cysteine zwitterion + L-methionine zwitterion + L-phenylalanine + L-tryptophan zwitterion + AMP + GMP(3-) + CMP + UMP(2-) + dAMP + dGMP(2-) + dCMP(2-) + dTMP + glycogen + ATP => ADP + phosphate + biomass | biomass | - | - | -